Lactobacillus namurensis DSM 19117 (Tjmoutinho/Lactobacillus): Thiamine metabolism
Organism: Levilactobacillus namurensis DSM 19117
7 reactions and 9 genes.
The model file names no subsystems; reactions are grouped by the subsystem or pathway that their identifiers have in BiGG, VMH, KEGG or MetaCyc, so a group may be only a fragment of its pathway.

reaction | equation | compartment | EC | gene rule | PMID
rxn00440_c: ATP:thiamine diphosphotransferase | ATP + Thiamin <-> AMP + TPP + H+ | cytosol | 2.7.6.2 | 1423773_._3_._peg_._539 | -
rxn00438_c: ATP:thiamin-phosphate phosphotransferase | ATP + H+ + Thiamine phosphate <-> ADP + TPP | cytosol | 2.7.4.16 | 1423773_._3_._peg_._476 | -
rxn01537_c: Thiamin hydrolase | H2O + Thiamin -> H+ + Toxopyrimidine + 4-Methyl-5--2-hydroxyethyl-thiazole | cytosol | 3.5.99.2 | 1423773_._3_._peg_._414 or 1423773_._3_._peg_._1663 | -
rxn02484_c: ATP:4-amino-5-hydroxymethyl-2-methylpyrimidine 5-phosphotransferase | ATP + Toxopyrimidine <-> ADP + H+ + 4-Amino-5-phosphomethyl-2-methylpyrimidine | cytosol | 2.7.1.49 | 1423773_._3_._peg_._365 or 1423773_._3_._peg_._967 | -
rxn03108_c: ATP:4-amino-2-methyl-5-phosphomethylpyrimidine phosphotransferase | ATP + H+ + 4-Amino-5-phosphomethyl-2-methylpyrimidine <-> ADP + 4-Amino-2-methyl-5-diphosphomethylpyrimidine | cytosol | 2.7.4.7 | 1423773_._3_._peg_._365 or 1423773_._3_._peg_._967 | -
rxn02305_c: 2-methyl-4-amino-5-hydroxymethylpyrimidine-diphosphate:4-methyl-5-(2-phosphoethyl)-thiazole 2-methyl-4-aminopyridine-5-methenyltransferase | 4-Methyl-5--2-phosphoethyl-thiazole + 4-Amino-2-methyl-5-diphosphomethylpyrimidine <-> PPi + Thiamine phosphate | cytosol | 2.5.1.3 | 1423773_._3_._peg_._1123 or 1423773_._3_._peg_._364 | -
rxn03075_c: ATP:4-methyl-5-(2-hydroxyethyl)-thiazole 2-phosphotransferase | ATP + 4-Methyl-5--2-hydroxyethyl-thiazole <-> ADP + H+ + 4-Methyl-5--2-phosphoethyl-thiazole | cytosol | 2.7.1.50 | 1423773_._3_._peg_._366 | -